A KEGG organism pathway
Organism: Sulfitobacter indolifex (Prokaryotes > Bacteria > Alphaproteobacteria > Sulfitobacter)
The steps and any description are KEGG's general ones. This genome's genes are matched to them by orthology.

Reaction sequence 1:
Step 1: Phosphatidylethanolamine => Phosphatidyl-N-methylethanolamine. S-Adenosyl-L-methionine + Phosphatidylethanolamine <=> S-Adenosyl-L-homocysteine + Phosphatidyl-N-methylethanolamine (R02056, EC 2.1.1.17). Catalysed by phosphatidylethanolamine/phosphatidyl-N-methylethanolamine N-methyltransferase: rebM (DSM14862_02339).
Step 2: Phosphatidyl-N-methylethanolamine => Phosphatidyl-N-dimethylethanolamine. S-Adenosyl-L-methionine + Phosphatidyl-N-methylethanolamine <=> S-Adenosyl-L-homocysteine + Phosphatidyl-N-dimethylethanolamine (R03424, EC 2.1.1.71). Catalysed by phosphatidylethanolamine/phosphatidyl-N-methylethanolamine N-methyltransferase: rebM.
Step 3: Phosphatidyl-N-dimethylethanolamine => Phosphatidylcholine. S-Adenosyl-L-methionine + Phosphatidyl-N-dimethylethanolamine <=> S-Adenosyl-L-homocysteine + Phosphatidylcholine (R01320, EC 2.1.1.71). Catalysed by phosphatidylethanolamine/phosphatidyl-N-methylethanolamine N-methyltransferase: rebM.

Reaction sequence 2:
Step 1: Phosphatidate => CDP-diacylglycerol. CTP + Phosphatidate <=> Diphosphate + CDP-diacylglycerol (R01799, EC 2.7.7.41). Catalysed by phosphatidate cytidylyltransferase: cdsA (DSM14862_01338).
Step 2: CDP-diacylglycerol => Phosphatidylserine. CDP-diacylglycerol + L-Serine <=> CMP + Phosphatidylserine (R01800, EC 2.7.8.8). Catalysed by CDP-diacylglycerol---serine O-phosphatidyltransferase: pcs_2 (DSM14862_02338).
Step 3: Phosphatidylserine => Phosphatidylethanolamine. Phosphatidylserine <=> Phosphatidylethanolamine + CO2 (R02055, EC 4.1.1.65). Catalysed by phosphatidylserine decarboxylase: psd (DSM14862_02337).

Further reactions:
  sn-Glycero-3-phosphocholine => sn-Glycerol 3-phosphate + Choline. sn-Glycero-3-phosphocholine + H2O <=> Choline + sn-Glycerol 3-phosphate (R01030, EC 3.1.4.46). Catalysed by glycerophosphoryl diester phosphodiesterase: glpQ_2 (DSM14862_01222).
  sn-Glycerol 3-phosphate <=> Glycerone phosphate. sn-Glycerol 3-phosphate + NAD+ <=> Glycerone phosphate + NADH + H+ (R00842, EC 1.1.1.94). Catalysed by glycerol-3-phosphate dehydrogenase (NAD(P)+): gpsA (DSM14862_00111).
  1-Acyl-sn-glycerol 3-phosphate => Phosphatidate. Phosphatidate + CoA <=> 1-Acyl-sn-glycerol 3-phosphate + Acyl-CoA (R02241, EC 2.3.1.51). Catalysed by 1-acyl-sn-glycerol-3-phosphate acyltransferase: DSM14862_02503.
  sn-Glycerol 3-phosphate <=> Glycerone phosphate. sn-Glycerol 3-phosphate + NADP+ <=> Glycerone phosphate + NADPH + H+ (R00844, EC 1.1.1.94). Catalysed by glycerol-3-phosphate dehydrogenase (NAD(P)+): gpsA.
  sn-Glycerol 3-phosphate <=> Glycerone phosphate. sn-Glycerol 3-phosphate + FAD <=> Glycerone phosphate + FADH2 (R00848, EC 1.1.5.3). Catalysed by glycerol-3-phosphate dehydrogenase: glpD (DSM14862_03899).
  sn-Glycerol 3-phosphate => 1-Acyl-sn-glycerol 3-phosphate. sn-Glycerol 3-phosphate + Acyl-CoA <=> 1-Acyl-sn-glycerol 3-phosphate + CoA (R00851, EC 2.3.1.15). Catalysed by glycerol-3-phosphate O-acyltransferase: plsB1 (DSM14862_02473).
  sn-Glycerol 3-phosphate => 1-Acyl-sn-glycerol 3-phosphate. Acyl phosphate + sn-Glycerol 3-phosphate <=> 1-Acyl-sn-glycerol 3-phosphate + Orthophosphate (R12241, EC 2.3.1.275). Catalysed by acyl phosphate:glycerol-3-phosphate acyltransferase: plsY (DSM14862_00618).
  sn-Glycero-3-phosphoethanolamine => Ethanolamine + sn-Glycerol 3-phosphate. sn-Glycero-3-phosphoethanolamine + H2O <=> Ethanolamine + sn-Glycerol 3-phosphate (R01470, EC 3.1.4.46). Catalysed by glycerophosphoryl diester phosphodiesterase: glpQ_2.
  CDP-diacylglycerol => Phosphatidylglycerophosphate. CDP-diacylglycerol + sn-Glycerol 3-phosphate <=> CMP + Phosphatidylglycerophosphate (R01801, EC 2.7.8.5). Catalysed by CDP-diacylglycerol---glycerol-3-phosphate 3-phosphatidyltransferase: pgsA (DSM14862_00608).
  Phosphatidylglycerophosphate => Phosphatidylglycerol. Phosphatidylglycerophosphate + H2O <=> Phosphatidylglycerol + Orthophosphate (R02029, EC 3.1.3.27). Catalysed by phosphatidylglycerophosphatase A: pgpA (DSM14862_01390).
  Phosphatidylglycerol => Cardiolipin. 2 Phosphatidylglycerol <=> Cardiolipin + Glycerol (R07390, EC 2.7.8.-). Catalysed by cardiolipin synthase A/B: ywiE (DSM14862_01684).
  Phosphatidylglycerol => Cardiolipin. Phosphatidylglycerol + Phosphatidylethanolamine <=> Cardiolipin + Ethanolamine (R11062, EC 2.7.8.-). Catalysed by cardiolipin synthase C: clsC (DSM14862_03583).
  CDP-diacylglycerol => Phosphatidylcholine. CDP-diacylglycerol + Choline <=> CMP + Phosphatidylcholine (R05794, EC 2.7.8.24). Catalysed by phosphatidylcholine synthase: pcs_1 (DSM14862_02287).

Other genes on the map:
  pldB (DSM14862_02150): Lysophospholipase L2 [K01048; EC 3.1.1.5]

The pathway described above: Glycerophospholipid metabolism - Sulfitobacter indolifex
KEGG pathway sinl00564
Class: Metabolism > Lipid metabolism

Modules complete in this genome:
  Phosphatidylcholine (PC) biosynthesis, PE => PC (M00091)
  Phosphatidylethanolamine (PE) biosynthesis, PA => PS => PE (M00093)
